A KEGG organism pathway
Organism: Paludibaculum fermentans (Prokaryotes > Bacteria > Acidobacteriota > Paludibaculum)
The steps and any description are KEGG's general ones. This genome's genes are matched to them by orthology.

## Genes
* secY (IRI77_26295): preprotein translocase subunit SecY [K03076]
* secE (IRI77_11015): preprotein translocase subunit SecE [K03073]
* secG (IRI77_23900): preprotein translocase subunit SecG [K03075]
* secD (IRI77_35905): protein translocase subunit SecD [K03072]
* secF (IRI77_35910): protein translocase subunit SecF [K03074]
* secD (IRI77_35825): protein translocase subunit SecD [K12257]
* yajC (IRI77_35900): preprotein translocase subunit YajC [K03210]
* yidC (IRI77_25775): membrane protein insertase YidC [K03217]
* IRI77_01010: accessory Sec system translocase SecA2 [K03070; EC 7.4.2.8]
* secA (IRI77_03530): preprotein translocase subunit SecA [K03070; EC 7.4.2.8]
* ffh (IRI77_21105): signal recognition particle protein [K03106; EC 3.6.5.4]
* ftsY (IRI77_07205): signal recognition particle-docking protein FtsY [K03110]
* IRI77_31435: ArsA family ATPase [K01551; EC 7.3.2.7, 7.3.-.-]
* IRI77_23010: twin-arginine translocase TatA/TatE family subunit [K03116]
* IRI77_24000: twin-arginine translocase TatA/TatE family subunit [K03116]
* IRI77_26810: twin-arginine translocase TatA/TatE family subunit [K03116]
* tatC (IRI77_26815): twin-arginine translocase subunit TatC [K03118]
* lepB (IRI77_10835): signal peptidase I [K03100; EC 3.4.21.89]
* lepB (IRI77_31360): signal peptidase I [K03100; EC 3.4.21.89]
* lepB (IRI77_31365): signal peptidase I [K03100; EC 3.4.21.89]
* lepB (IRI77_33945): signal peptidase I [K03100; EC 3.4.21.89]
* lspA (IRI77_13045): signal peptidase II [K03101; EC 3.4.23.36]

The pathway described above: Protein export - Paludibaculum fermentans
KEGG pathway pfer03060
Class: Genetic Information Processing > Folding, sorting and degradation

The protein export is the active transport of proteins from the cytoplasm to the exterior of the cell, or to the periplasmic compartment in Gram-negative bacteria. The sec dependent pathway is the general protein export system that transports newly synthesized proteins into or across the cell membrane. The translocation channel is formed from a conserved trimeric membrane protein complex, called the Sec61/SecY complex. The twin-arginine translocation (Tat) pathway is another protein transport system that transports folded proteins in bacteria, archaea, and chloroplasts. Many Tat systems comprise three functionally different membrane proteins, TatA, TatB, and TatC, but TatA and TatE seem to have overlapping functions, with TatA having by far the more important role.
